Protein homeostasis > protein quality control > ER Quality Control (ERQC) machinery > BiP chaperone system > ERdj3B-BiP-SDF2 chaperone complex > component SDF2
Eucalyptus grandis, MapMan bin assignment (PLAZA 5.0)

Identifier: 19.1.1.2.1.3
Parent bin: Protein homeostasis > protein quality control > ER Quality Control (ERQC) machinery > BiP chaperone system > ERdj3B-BiP-SDF2 chaperone complex

Genes assigned to this bin (1):
- LOC104437602 (stromal cell-derived factor 2-like protein)
